Ligand: c1ql2
Organism: Xenopus tropicalis

Receptors in cell-cell communication lists:
1. adgrb3: listed by ConnectomeDB2025; inferred from the human pair; PMID 21262840
2. nrxn3: listed by ConnectomeDB2025; inferred from the human pair; PMID 38358390